# RNA polymerase - Brevibacterium koreense
KEGG pathway bkr03020
Organism: Brevibacterium koreense (Prokaryotes > Bacteria > Actinomycetota > Brevibacterium)
Genes are placed on KEGG's reference pathway by orthology. The organism may not use every step.
Class: Genetic Information Processing > Transcription

[Genes]
- rpoB (AAFP32_04725): (GenBank) DNA-directed RNA polymerase subunit beta [K03043; EC 2.7.7.6]
- AAFP32_04730: DNA-directed RNA polymerase subunit beta' [K03046; EC 2.7.7.6]
- AAFP32_04955: DNA-directed RNA polymerase subunit alpha [K03040; EC 2.7.7.6]
- rpoZ (AAFP32_08915): (GenBank) DNA-directed RNA polymerase subunit omega [K03060; EC 2.7.7.6]
